Target: Faim2
Organism: Rattus norvegicus (translated from human by orthology)
Identifier: O88407
Protein name: Protein lifeguard 2

Regulation collected from pathway and interaction resources:
1. Lef1 activates Faim2 [SPIKE; PMID 20336373]
2. Lef1 induces transcription of Faim2 [ExTRI, GEREDB, NTNU.Curated; PMID 20336373]
3. Binding partners, no direction known: A6I127 [Cui2007, HPRD, SPIKE; PMID 10535980, 16189514]